# Glutathione metabolism - Massilia sp. WG5
KEGG pathway masw00480
Organism: Massilia sp. WG5 (Prokaryotes > Bacteria > Betaproteobacteria > Massilia)
The steps and any description are KEGG's general ones. This genome's genes are matched to them by orthology.
Class: Metabolism > Metabolism of other amino acids

Glutathione biosynthesis, glutamate => glutathione (module M00118, complete in this genome)
1) L-Glutamate => gamma-L-Glutamyl-L-cysteine. ATP + L-Glutamate + L-Cysteine <=> ADP + Orthophosphate + gamma-L-Glutamyl-L-cysteine (R00894, EC 6.3.2.2). Catalysed by glutamate---cysteine ligase: AM586_01485, AM586_04735; glutamate---cysteine ligase / carboxylate-amine ligase: AM586_14175.
2) gamma-L-Glutamyl-L-cysteine => Glutathione. ATP + gamma-L-Glutamyl-L-cysteine + Glycine <=> ADP + Orthophosphate + Glutathione (R00497, EC 6.3.2.3). Catalysed by glutathione synthase: AM586_04745.

Further reactions
- 5-Oxoproline => L-Glutamate. ATP + 5-Oxoproline + 2 H2O <=> ADP + Orthophosphate + L-Glutamate (R00251, EC 3.5.2.9). Catalysed by 5-oxoprolinase (ATP-hydrolysing): AM586_14465.
- Glutathione => Glutathione disulfide. Hydrogen peroxide + 2 Glutathione <=> Glutathione disulfide + 2 H2O (R00274, EC 1.11.1.9). Catalysed by glutathione peroxidase: AM586_05365, AM586_01290.
- Glutathione => Cys-Gly + L-Glutamate. Glutathione + H2O <=> Cys-Gly + L-Glutamate (R00494, EC 3.4.19.13). Catalysed by gamma-glutamyltranspeptidase / glutathione hydrolase: AM586_05600, AM586_08535.
- Cys-Gly => Glycine + L-Cysteine. Cys-Gly + H2O <=> L-Cysteine + Glycine (R00899, EC 3.4.11.1, 3.4.11.2, 3.4.13.-). Catalysed by leucyl aminopeptidase: AM586_08995; aminopeptidase N: pepN (AM586_23550), AM586_12260; dipeptidase D: AM586_07375.
- Glutathione + L-Amino acid => (5-L-Glutamyl)-L-amino acid + Cys-Gly. Glutathione + L-Amino acid <=> Cys-Gly + (5-L-Glutamyl)-L-amino acid (R01262, EC 2.3.2.2). Catalysed by gamma-glutamyltranspeptidase / glutathione hydrolase: AM586_05600, AM586_08535.
- RX + Glutathione => R-S-Glutathione. RX + Glutathione <=> Halide + R-S-Glutathione (R03522, EC 2.5.1.18). Catalysed by glutathione S-transferase: AM586_26130, AM586_14530, AM586_21985, AM586_19545, AM586_24155, AM586_06155, AM586_06340, AM586_20115, AM586_26075, AM586_27535, AM586_02225.
- R-S-Glutathione => R-S-Cysteinylglycine + L-Glutamate. R-S-Glutathione + H2O <=> R-S-Cysteinylglycine + L-Glutamate (R03916, EC 2.3.2.2). Catalysed by gamma-glutamyltranspeptidase / glutathione hydrolase: AM586_05600, AM586_08535.
- R-S-Cysteinylglycine => S-Substituted L-cysteine + Glycine. R-S-Cysteinylglycine + H2O <=> S-Substituted L-cysteine + Glycine (R04951, EC 3.4.11.1, 3.4.11.2, 3.4.13.-). Catalysed by leucyl aminopeptidase: AM586_08995; aminopeptidase N: pepN, AM586_12260; dipeptidase D: AM586_07375.
- Glutathione <=> Cys-Gly + 5-Oxoproline (R11861, EC 4.3.2.7). Catalysed by glutathione-specific gamma-glutamylcyclotransferase: AM586_20225.
- Glutathione => Glutathione disulfide. 2 Glutathione + ROOH <=> Glutathione disulfide + H2O + ROH (R12578, EC 1.11.1.27). Catalysed by glutathione-dependent peroxiredoxin: AM586_09720; glutaredoxin/glutathione-dependent peroxiredoxin: AM586_05805.
- NADP+ => NADPH. Isocitrate + NADP+ <=> 2-Oxoglutarate + CO2 + NADPH + H+ (R00267, EC 1.1.1.42). Catalysed by isocitrate dehydrogenase: AM586_00985, AM586_08855.
- NADP+ => NADPH. beta-D-Glucose 6-phosphate + NADP+ <=> D-Glucono-1,5-lactone 6-phosphate + NADPH + H+ (R02736, EC 1.1.1.363, 1.1.1.49). Catalysed by glucose-6-phosphate 1-dehydrogenase: AM586_16250, AM586_21975.
- Putrescine => Spermidine. S-Adenosylmethioninamine + Putrescine <=> 5'-Methylthioadenosine + Spermidine (R01920, EC 2.5.1.16). Catalysed by spermidine synthase: AM586_10525.
- Cadaverine => Aminopropylcadaverine. S-Adenosylmethioninamine + Cadaverine <=> 5'-Methylthioadenosine + Aminopropylcadaverine (R08359, EC 2.5.1.16). Catalysed by spermidine synthase: AM586_10525.

Modules complete in this genome
- Glutathione biosynthesis, glutamate => glutathione (M00118)
